Organism: Brassica oleracea
Source: MapMan bin assignment (PLAZA 5.0)

Genes assigned to this bin (18):
BolC1t05250H, BolC2t06255H, BolC2t06384H, BolC2t12460H, BolC3t12878H, BolC3t16830H, BolC3t18345H, BolC5t29408H, BolC5t30810H, BolC5t34220H, BolC6t39305H, BolC6t40207H, BolC8t49774H, BolC8t52536H, BolC9t53943H, BolC9t59513H, BolC9t59725H, BolC9t59733H

MapMan bin: RNA biosynthesis > transcriptional regulation > bZIP  transcription factor superfamily > TGA transcription factor activity > transcription factor (TGA)
Identifier: 15.5.4.4.1
Parent bin: RNA biosynthesis > transcriptional regulation > bZIP  transcription factor superfamily > TGA transcription factor activity
